Clusters of the STRING functional association network
Organism: Lactobacillus gasseri ATCC 33323 = JCM 1131

Exodeoxyribonuclease III activity, and Base-excision repair: LGAS_RS00165, nth, ung, LGAS_RS06375, LGAS_RS08310
Mixed, incl. Aminopeptidase, and Metalloendopeptidase activity: LGAS_RS00250, LGAS_RS00735, pepV, LGAS_RS02160, LGAS_RS02165, LGAS_RS02170, LGAS_RS02175, LGAS_RS02180, LGAS_RS02185, LGAS_RS03505, LGAS_RS03510, LGAS_RS03515, LGAS_RS03520, LGAS_RS03530, LGAS_RS03545, LGAS_RS03550, LGAS_RS03670, LGAS_RS04770, LGAS_RS06285, LGAS_RS06290, LGAS_RS08115, LGAS_RS08120, pepT, LGAS_RS08130, pnuC, LGAS_1714, LGAS_RS08430, pepF, LGAS_RS08685, LGAS_RS08690, LGAS_RS09095, LGAS_RS09245, LGAS_1879
Mixed, incl. Aminopeptidase, and Peptidase family M13: LGAS_RS00250, LGAS_RS00735, pepV, LGAS_RS02160, LGAS_RS02165, LGAS_RS02170, LGAS_RS02175, LGAS_RS02180, LGAS_RS02185, LGAS_RS03505, LGAS_RS03520, LGAS_RS03670, LGAS_RS04770, LGAS_RS06285, LGAS_RS06290, LGAS_RS08115, LGAS_RS08120, pepT, LGAS_RS08130, pnuC, LGAS_1714, LGAS_RS08430, pepF, LGAS_RS08685, LGAS_RS08690, LGAS_RS09095, LGAS_RS09245, LGAS_1879
Mixed, incl. Aminopeptidase, and Peptidase family M13: LGAS_RS00250, LGAS_RS00735, pepV, LGAS_RS02160, LGAS_RS02165, LGAS_RS02170, LGAS_RS02175, LGAS_RS02180, LGAS_RS02185, LGAS_RS03505, LGAS_RS03520, LGAS_RS03670, LGAS_RS04770, LGAS_RS08115, LGAS_RS08120, pepT, LGAS_RS08130, pnuC, LGAS_RS08685, LGAS_RS08690, LGAS_RS09095, LGAS_RS09245, LGAS_1879
Mixed, incl. Aminopeptidase, and Peptidase family M13: LGAS_RS00250, LGAS_RS00735, pepV, LGAS_RS03505, LGAS_RS03520, LGAS_RS03670, LGAS_RS04770, LGAS_RS08115, LGAS_RS08120, pepT, LGAS_RS08130, pnuC, LGAS_RS09095, LGAS_RS09245, LGAS_1879
Aminopeptidase, and Peptidase family M13: LGAS_RS00250, LGAS_RS00735, pepV, LGAS_RS03505, LGAS_RS03520, LGAS_RS03670, LGAS_RS04770, LGAS_RS09095, LGAS_RS09245, LGAS_1879
Glutathione metabolism, and Creatinase/Prolidase N-terminal domain: LGAS_RS00735, pepV, LGAS_RS03505, LGAS_RS03520, LGAS_RS03670
Mixed, incl. Tripeptidase activity, and Carbohydrate derivative transport: LGAS_RS08115, LGAS_RS08120, pepT, LGAS_RS08130, pnuC
Mixed, incl. Aminobenzoate degradation, and Nucleotidase activity: LGAS_RS02165, LGAS_RS02170, LGAS_RS02175, LGAS_RS02180, LGAS_RS02185
Mixed, incl. Fic/DOC family, and CAAX-box protein processing: LGAS_RS03510, LGAS_RS03515, LGAS_RS03530, LGAS_RS03545, LGAS_RS03550
rRNA binding, and tRNA binding: rpsF, rpsN, rpsG, rpsJ, rpsP, era, rpsO
Microbial metabolism in diverse environments, and Amino sugar and nucleotide sugar metabolism: LGAS_RS00205, LGAS_RS00490, nagA, gpmA, LGAS_RS00965, glmU, prs, ldh, gpmA-2, LGAS_RS01705, LGAS_RS01945, zwf, ackA, LGAS_RS02135, LGAS_RS02140, LGAS_RS02295, rbsK, rpiA, LGAS_RS02770, galU, glmS, eno, ldh-2, pfkA, pyk, pgi, ackA-2, glmM, pta, eno-2, tpiA, pgk, gap, LGAS_RS06475, LGAS_RS06480, galT, galK, LGAS_RS06495, galE, LGAS_RS06625, LGAS_RS06855, LGAS_RS07575, adhE, LGAS_RS08200, LGAS_RS08305, LGAS_RS08705, LGAS_RS08775, nagB, gndA, spxB
Microbial metabolism in diverse environments, and Amino sugar metabolic process: LGAS_RS00205, LGAS_RS00490, nagA, gpmA, LGAS_RS00965, glmU, prs, ldh, gpmA-2, LGAS_RS01705, LGAS_RS01945, zwf, ackA, LGAS_RS02135, LGAS_RS02140, LGAS_RS02295, rbsK, rpiA, LGAS_RS02770, glmS, eno, ldh-2, pfkA, pyk, pgi, ackA-2, glmM, pta, eno-2, tpiA, pgk, gap, LGAS_RS06475, LGAS_RS06625, LGAS_RS06855, LGAS_RS07575, adhE, LGAS_RS08200, LGAS_RS08305, LGAS_RS08775, nagB, gndA, spxB
Carbon metabolism, and Lactate dehydrogenase activity: LGAS_RS00205, LGAS_RS00490, nagA, gpmA, LGAS_RS00965, glmU, prs, ldh, gpmA-2, LGAS_RS01705, zwf, LGAS_RS02295, rbsK, rpiA, LGAS_RS02770, glmS, eno, ldh-2, pfkA, pyk, pgi, glmM, eno-2, tpiA, pgk, gap, LGAS_RS06475, LGAS_RS06625, LGAS_RS07575, LGAS_RS08305, nagB, gndA
Carbon metabolism, and Lactate dehydrogenase activity: LGAS_RS00205, LGAS_RS00490, gpmA, LGAS_RS00965, prs, ldh, gpmA-2, LGAS_RS01705, zwf, LGAS_RS02295, rbsK, rpiA, LGAS_RS02770, eno, ldh-2, pfkA, pyk, pgi, eno-2, tpiA, pgk, gap, LGAS_RS06475, LGAS_RS06625, LGAS_RS07575, LGAS_RS08305, gndA
Glycolysis / Gluconeogenesis, and NADPH regeneration: LGAS_RS00205, gpmA, LGAS_RS00965, ldh, gpmA-2, LGAS_RS01705, zwf, LGAS_RS02295, LGAS_RS02770, eno, ldh-2, pfkA, pyk, pgi, eno-2, tpiA, pgk, gap, LGAS_RS06625, LGAS_RS07575, LGAS_RS08305, gndA
Glycolytic process, and Lactate dehydrogenase activity: LGAS_RS00205, gpmA, ldh, gpmA-2, LGAS_RS02295, eno, ldh-2, pfkA, pyk, pgi, eno-2, tpiA, pgk, gap, LGAS_RS07575
Glycolysis, and Aldehyde-lyase activity: LGAS_RS02295, pfkA, pyk, pgi, eno-2, tpiA, pgk, gap
Ribose phosphate diphosphokinase activity, and Pentose metabolic process: LGAS_RS00490, prs, rbsK, rpiA, LGAS_RS06475
N-acetylglucosamine metabolic process, and Transaminase activity: nagA, glmU, glmS, glmM, nagB
Taurine and hypotaurine metabolism, and Aminobenzoate degradation: ackA, ackA-2, pta, LGAS_RS06855, spxB
Galactose metabolism, and Racemase and epimerase activity, acting on carbohydrates and derivatives: galU, LGAS_RS06480, galT, galK, LGAS_RS06495, galE
Phosphotransferase system (PTS), and Glycosyl hydrolase family 1: LGAS_RS00610, pfkB, LGAS_RS00730, LGAS_RS00785, LGAS_RS00905, LGAS_RS00910, celB, LGAS_RS00940, LGAS_RS00950, LGAS_RS00955, LGAS_RS00960, LGAS_RS01675, LGAS_RS01680, LGAS_RS01685, lacG, LGAS_RS01955, LGAS_RS02415, lacA, lacB, LGAS_RS02430, LGAS_RS02435, LGAS_RS02440, LGAS_RS02445, LGAS_RS02450, LGAS_RS02455, LGAS_RS02460, LGAS_RS02465, LGAS_RS02640, LGAS_RS02765, LGAS_RS05255, ptsP, LGAS_RS06685, LGAS_RS08210, LGAS_RS08215, LGAS_RS08245, LGAS_RS08480, LGAS_RS08490, LGAS_RS08625, LGAS_RS08740, LGAS_RS09025, LGAS_RS09030
Phosphotransferase system (PTS), and Glycosyl hydrolase family 1: pfkB, LGAS_RS00730, LGAS_RS00785, LGAS_RS00905, LGAS_RS00910, celB, LGAS_RS00940, LGAS_RS00950, LGAS_RS00955, LGAS_RS00960, LGAS_RS01675, LGAS_RS01680, LGAS_RS01685, lacG, LGAS_RS01955, LGAS_RS02455, LGAS_RS02460, LGAS_RS02465, LGAS_RS02640, LGAS_RS02765, ptsP, LGAS_RS06685, LGAS_RS08210, LGAS_RS08215, LGAS_RS08245, LGAS_RS08480, LGAS_RS08490, LGAS_RS08625, LGAS_RS08740
Phosphotransferase system, and PRD domain: pfkB, LGAS_RS00730, LGAS_RS00785, LGAS_RS01675, LGAS_RS01955, LGAS_RS02455, LGAS_RS02640, LGAS_RS02765, ptsP, LGAS_RS06685, LGAS_RS08210, LGAS_RS08215, LGAS_RS08480, LGAS_RS08490, LGAS_RS08625, LGAS_RS08740
Phosphotransferase system, EIIB, and PRD domain: LGAS_RS01675, LGAS_RS01955, LGAS_RS02455, LGAS_RS02640, ptsP, LGAS_RS06685, LGAS_RS08210, LGAS_RS08215, LGAS_RS08625, LGAS_RS08740
Phosphotransferase system, EIIB: LGAS_RS01955, LGAS_RS02640, LGAS_RS08210, LGAS_RS08625, LGAS_RS08740
Lactose metabolism, and Hexose transmembrane transport: pfkB, LGAS_RS00730, LGAS_RS00785, LGAS_RS08480, LGAS_RS08490
Mixed, incl. Glycosyl hydrolase family 1, and PTS system, Lactose/Cellobiose specific IIA subunit: LGAS_RS00905, celB, LGAS_RS00940, LGAS_RS00950, LGAS_RS00955, LGAS_RS00960, LGAS_RS01680, LGAS_RS01685, lacG, LGAS_RS02460, LGAS_RS02465, LGAS_RS08245
Mixed, incl. Phosphotransferase system, EIIC, and PTS system, Lactose/Cellobiose specific IIA subunit: celB, LGAS_RS00940, LGAS_RS00950, LGAS_RS00955, LGAS_RS00960
PTS system, Lactose/Cellobiose specific IIA subunit, and PTS system, Lactose/Cellobiose specific IIB subunit: LGAS_RS01680, LGAS_RS01685, lacG, LGAS_RS02460, LGAS_RS02465
Mixed, incl. Polyol transmembrane transport, and galactose-6-phosphate isomerase activity: LGAS_RS00610, LGAS_RS02415, lacA, lacB, LGAS_RS02430, LGAS_RS02435, LGAS_RS02440, LGAS_RS02445, LGAS_RS02450, LGAS_RS09025, LGAS_RS09030
Polyol transmembrane transport, and PTS EIIA type-2 domain: LGAS_RS00610, LGAS_RS02435, LGAS_RS02440, LGAS_RS02445, LGAS_RS09025, LGAS_RS09030
Mixed, incl. Hydrolase activity, hydrolyzing O-glycosyl compounds, and ABC-type maltose transporter activity: LGAS_RS00930, LGAS_RS01045, LGAS_RS01050, LGAS_RS01055, LGAS_RS01060, pgmB, ugpC, LGAS_RS01075, LGAS_RS01080, LGAS_RS01085, LGAS_RS01260, bglX, LGAS_RS01960, LGAS_RS02555, LGAS_RS08060, LGAS_RS08070, LGAS_RS08075, LGAS_RS08080, LGAS_RS08205, LGAS_RS08495, LGAS_RS08745, LGAS_RS09080
Mixed, incl. ABC-type maltose transporter activity, and Bacterial extracellular solute-binding protein: LGAS_RS01045, LGAS_RS01050, LGAS_RS01055, LGAS_RS01060, pgmB, ugpC, LGAS_RS01075, LGAS_RS01080, LGAS_RS01085, LGAS_RS08060, LGAS_RS08070, LGAS_RS08075, LGAS_RS08080, LGAS_RS09080
Mixed, incl. ABC-type maltose transporter activity, and Alpha-amylase domain: LGAS_RS01050, LGAS_RS01055, LGAS_RS01060, pgmB, ugpC, LGAS_RS01075, LGAS_RS01080, LGAS_RS01085
Bacterial extracellular solute-binding protein, and Molybdate/tungstate binding, C-terminal: LGAS_RS08060, LGAS_RS08070, LGAS_RS08075, LGAS_RS08080, LGAS_RS09080
Hydrolase activity, hydrolyzing O-glycosyl compounds: LGAS_RS00930, bglX, LGAS_RS01960, LGAS_RS08205, LGAS_RS08495
Mixed, incl. Fructose and mannose metabolism, and Phosphotransferase system, sorbose subfamily IIB component: LGAS_RS00070, LGAS_RS00550, LGAS_RS00555, LGAS_RS00560, LGAS_RS00570, LGAS_RS00575, LGAS_RS00580, LGAS_RS00585, LGAS_RS00590, LGAS_RS00595, LGAS_RS00600, LGAS_RS02535, LGAS_RS02540, LGAS_RS02545, LGAS_RS02550, LGAS_RS02560, LGAS_RS02565, LGAS_RS02570, manA, LGAS_RS08810, LGAS_RS08815, LGAS_RS08820, LGAS_RS08825
Fructose and mannose metabolism, and Phosphotransferase system, sorbose subfamily IIB component: LGAS_RS00070, LGAS_RS00570, LGAS_RS00575, LGAS_RS00580, LGAS_RS00585, LGAS_RS02535, LGAS_RS02540, LGAS_RS02545, LGAS_RS02550, LGAS_RS02560, LGAS_RS02565, LGAS_RS02570, manA, LGAS_RS08810, LGAS_RS08815, LGAS_RS08820, LGAS_RS08825
